Gluconeogenesis in Desulfosarcina ovata subsp. ovata

Class: Carbohydrate biosynthesis. Proteins placed by automatic annotation (unreviewed entries).

Member: pyruvate, water dikinase (EC 2.7.9.2). Genes: DSCOOX_01810 (A0A5K8A3G9)
  pyruvate + ATP + H2O = phosphoenolpyruvate + AMP + phosphate + 2 H(+) [RHEA:11364]
Member: glucose-6-phosphate isomerase (EC 5.3.1.9). Genes: pgi (DSCOOX_05470, A0A5K8A4I9)
  alpha-D-glucose 6-phosphate = beta-D-fructose 6-phosphate [RHEA:11816]
Member: triose-phosphate isomerase (EC 5.3.1.1). Genes: tpi (DSCOOX_01100, A0A5K8A3R0)
  D-glyceraldehyde 3-phosphate = dihydroxyacetone phosphate [RHEA:18585]
